Fruitfly-GEM: Ether lipid metabolism
Organism: Drosophila melanogaster
15 reactions and 19 genes.

1. formate dehydrogenase (palmitoyl-CoA), EC 1.17.1.9
   2 H+ + 2 NADPH + palmitoyl-CoA -> CoA + hexadecanol + 2 NADP+  (peroxisome)
   Genes: CG5065
   Evidence: PMID 15220348

2. glyceronephosphate O-acyltransferase (1-palmitoyl-dihydroxyacetone-phosphate), EC 2.3.1.42
   1-palmitoyl-dihydroxyacetone-phosphate + hexadecanol -> GO3P + H+ + palmitate  (peroxisome)
   Genes: Gnpat
   Evidence: PMID 10215861, 10692424, 10415121

3. glyceronephosphate O-acyltransferase (DHAP), EC 2.3.1.42
   DHAP + palmitoyl-CoA -> 1-palmitoyl-dihydroxyacetone-phosphate + CoA  (peroxisome)
   Genes: Gnpat
   Evidence: PMID 10215861, 9536089, 11237722, 8186247

4. glyceronephosphate O-acyltransferase (GO3P), EC 2.3.1.42
   GO3P + H+ + NADPH -> 1-hexadecylglycerol-3-phosphate + NADP+  (cytosol)
   Genes: Gnpat
   Evidence: PMID 2335525

5. 1-Alkyl-2-acyl-sn-glycero-3-phosphate phosphohydrolase, EC 3.1.3.4
   2-acyl-1-alkyl-sn-glycero-3-phosphate + H2O -> 1-alkyl-2-acylglycerol + Pi  (cytosol)
   Genes: wun or wun2 or Lpin or CG12746 or CG11426

6. diacylglycerol cholinephosphotransferase (1-alkyl-2-acylglycerol), EC 2.7.8.2
   1-alkyl-2-acylglycerol + CDP-choline -> 1-radyl-2-acyl-sn-glycero-3-phosphocholine + CMP + H+  (cytosol)
   Genes: bbc

7. plasmanylcholine 2-acylhydrolase, EC 3.1.1.4
   1-radyl-2-acyl-sn-glycero-3-phosphocholine + H2O -> 1-organyl-2-lyso-sn-glycero-3-phosphocholine + H+ + fatty acid pool  (cytosol)
   Genes: CG3009 or GIIIspla2 or CG14507 or GXIVsPLA2 or CG7365 or iPLA2-VIA

8. Acyl-CoA:1-alkyl-sn-glycero-3-phosphocholine O-acyltransferase, EC 2.3.1.23
   1-organyl-2-lyso-sn-glycero-3-phosphocholine + acyl-CoA pool -> 1-radyl-2-acyl-sn-glycero-3-phosphocholine + CoA  (cytosol)
   Genes: LPCAT or nes

9. ethanolaminephosphotransferase (1-alkenyl-2-acylglycerol), EC 2.7.8.1
   1-alkenyl-2-acylglycerol + CDP-ethanolamine <-> CMP + H+ + O-1-alk-1-enyl-2-acyl-sn-glycero-3-phosphoethanolamine  (cytosol)
   Genes: bbc or CG33116 or CG7149

10. plasmenylethanolamine 2-acylhydrolase, EC 3.1.1.4
   H2O + O-1-alk-1-enyl-2-acyl-sn-glycero-3-phosphoethanolamine -> 1-(1-alkenyl)-sn-glycero-3-phosphoethanolamine + H+ + fatty acid pool  (cytosol)
   Genes: CG3009 or GIIIspla2 or CG14507 or GXIVsPLA2 or CG7365 or iPLA2-VIA

11. Acyl-CoA:1-alkenylglycerophosphoethanolamine O-acyltransferase, EC 2.3.1.23
   1-(1-alkenyl)-sn-glycero-3-phosphoethanolamine + acyl-CoA pool -> CoA + O-1-alk-1-enyl-2-acyl-sn-glycero-3-phosphoethanolamine  (cytosol)
   Genes: LPCAT or nes

12. phospholipase D (O-1-alk-1-enyl-2-acyl-sn-glycero-3-phosphoethanolamine), EC 3.1.4.4
   H2O + O-1-alk-1-enyl-2-acyl-sn-glycero-3-phosphoethanolamine -> 2-acyl-1-(1-alkenyl)-sn-glycero-3-phosphate + ethanolamine + H+  (cytosol)
   Genes: Pld

13. Lysoplasmalogen ethanolamine phosphohydrolase, EC 3.1.4.38
   1-(1-alkenyl)-sn-glycero-3-phosphoethanolamine + H2O -> 1-(1-alkenyl)-sn-glycerol + ethanolamine-phosphate + H+  (cytosol)

14. CDP-choline:1-alkyl-2-acetylglycerol cholinephosphotransferase, EC 2.7.8.2
   1-alkyl-2-acetyl-sn-glycerol + CDP-choline <-> 2-acetyl-1-alkyl-sn-glycero-3-phosphocholine + CMP + H+  (cytosol)
   Genes: bbc

15. fatty acyl-CoA reduction, EC 1.2.1.84
   2 H+ + 2 NADPH + acyl-CoA pool -> CoA + 2 NADP+ + Hydroxy Alkyl Chain  (peroxisome)
   Genes: CG5065

Genes: CG5065, Gnpat, wun, wun2, Lpin, CG12746, CG11426, bbc, LPCAT, nes, CG3009, GIIIspla2, CG14507, GXIVsPLA2, CG7365, iPLA2-VIA, CG33116, CG7149, Pld